# Chromatin organisation > post-translational histone modification > histone methylation > KDM1-type histone demethylase activities

Organism: Chenopodium quinoa
Source: MapMan bin assignment (MapMan store resource 546)

Chromatin organisation > post-translational histone modification > histone methylation > KDM1-type histone demethylase activities > histone demethylase (KDM1a/b/c) (6):
- aur62010152-ra
- aur62013148-ra
- aur62015613-ra
- aur62020695-ra
- aur62028030-ra
- aur62029325-ra

Chromatin organisation > post-translational histone modification > histone methylation > KDM1-type histone demethylase activities > histone demethylase (KDM1d) (2):
aur62019152-ra, aur62014416-ra

Identifier: 12.3.1.3
Parent bin: Chromatin organisation > post-translational histone modification > histone methylation
Child terms with annotated genes: Chromatin organisation > post-translational histone modification > histone methylation > KDM1-type histone demethylase activities > histone demethylase (KDM1a/b/c) (6); Chromatin organisation > post-translational histone modification > histone methylation > KDM1-type histone demethylase activities > histone demethylase (KDM1d) (2)
